MapMan bin: Cellular respiration > oxidative phosphorylation > cytochrome c oxidase complex > accessory assembly components
Species: Anthoceros agrestis
Database: MapMan bin assignment (PLAZA 5.0)
Identifier: 2.4.5.2
Parent bin: Cellular respiration > oxidative phosphorylation > cytochrome c oxidase complex
Child terms with annotated genes: Cellular respiration > oxidative phosphorylation > cytochrome c oxidase complex > accessory assembly components > component COX11 (1); Cellular respiration > oxidative phosphorylation > cytochrome c oxidase complex > accessory assembly components > component COX14 (1); Cellular respiration > oxidative phosphorylation > cytochrome c oxidase complex > accessory assembly components > component COX15 (1); Cellular respiration > oxidative phosphorylation > cytochrome c oxidase complex > accessory assembly components > component COX16 (1); Cellular respiration > oxidative phosphorylation > cytochrome c oxidase complex > accessory assembly components > component COX17 (1); Cellular respiration > oxidative phosphorylation > cytochrome c oxidase complex > accessory assembly components > membrane insertase component COX18/Oxa1 (2); Cellular respiration > oxidative phosphorylation > cytochrome c oxidase complex > accessory assembly components > component COX19 (1); Cellular respiration > oxidative phosphorylation > cytochrome c oxidase complex > accessory assembly components > component SURF1 (1); Cellular respiration > oxidative phosphorylation > cytochrome c oxidase complex > accessory assembly components > metallochaperone component HCC/SCO1 (1)

Cellular respiration > oxidative phosphorylation > cytochrome c oxidase complex > accessory assembly components > component COX11 (1):
- AagrBONN_evm.TU.Sc2ySwM_228.342

Cellular respiration > oxidative phosphorylation > cytochrome c oxidase complex > accessory assembly components > component COX14 (1):
- AagrBONN_evm.TU.Sc2ySwM_117.2373

Cellular respiration > oxidative phosphorylation > cytochrome c oxidase complex > accessory assembly components > component COX15 (1):
AagrBONN_evm.TU.Sc2ySwM_368.2501

Cellular respiration > oxidative phosphorylation > cytochrome c oxidase complex > accessory assembly components > component COX16 (1):
AagrBONN_evm.TU.Sc2ySwM_228.264

Cellular respiration > oxidative phosphorylation > cytochrome c oxidase complex > accessory assembly components > component COX17 (1):
AagrBONN_evm.TU.Sc2ySwM_228.196

Cellular respiration > oxidative phosphorylation > cytochrome c oxidase complex > accessory assembly components > membrane insertase component COX18/Oxa1 (2):
AagrBONN_evm.TU.Sc2ySwM_117.3538, AagrBONN_evm.TU.Sc2ySwM_228.702

Cellular respiration > oxidative phosphorylation > cytochrome c oxidase complex > accessory assembly components > component COX19 (1):
- AagrBONN_evm.TU.Sc2ySwM_344.4288

Cellular respiration > oxidative phosphorylation > cytochrome c oxidase complex > accessory assembly components > component SURF1 (1):
- AagrBONN_evm.TU.Sc2ySwM_340.176

Cellular respiration > oxidative phosphorylation > cytochrome c oxidase complex > accessory assembly components > metallochaperone component HCC/SCO1 (1):
AagrBONN_evm.TU.Sc2ySwM_228.2522
